# Fatty acid biosynthesis - Trifolium pratense (red clover)
KEGG pathway tpra00061
Organism: Trifolium pratense (red clover) (Eukaryotes > Plants > Eudicots > Pea family)
Derived from the reference map by orthology, which does not show that the pathway is active here.
Class: Metabolism > Lipid metabolism

## Fatty acid biosynthesis, elongation (module M00083, complete in this genome)
1) Acetyl-[acyl-carrier protein] + Malonyl-[acyl-carrier protein] => Acetoacetyl-[acp]. Acetyl-[acyl-carrier protein] + Malonyl-[acyl-carrier protein] <=> Acetoacetyl-[acp] + CO2 + Acyl-carrier protein (R04355, EC 2.3.1.179). Catalysed by 3-oxoacyl-[acyl-carrier-protein] synthase II: 123905963, 123912871, 123915617, 123921402.
2) Acetoacetyl-[acp] <=> (3R)-3-Hydroxybutanoyl-[acyl-carrier protein]. (3R)-3-Hydroxybutanoyl-[acyl-carrier protein] + NADP+ <=> Acetoacetyl-[acp] + NADPH + H+ (R04533, EC 1.1.1.100). Catalysed by 3-oxoacyl-[acyl-carrier protein] reductase: 123882965, 123889924, 123889925, 123892500, 123893232, 123908008.
3) (3R)-3-Hydroxybutanoyl-[acyl-carrier protein] <=> But-2-enoyl-[acyl-carrier protein]. (3R)-3-Hydroxybutanoyl-[acyl-carrier protein] <=> But-2-enoyl-[acyl-carrier protein] + H2O (R04428, EC 4.2.1.59). Catalysed by 3-hydroxyacyl-[acyl-carrier-protein] dehydratase: 123908053, 123910624, 123918317.
4) But-2-enoyl-[acyl-carrier protein] <=> Butyryl-[acp]. Butyryl-[acp] + NAD+ <=> But-2-enoyl-[acyl-carrier protein] + NADH + H+ (R04429, EC 1.3.1.9). Catalysed by enoyl-[acyl-carrier protein] reductase I: 123892478, 123917742. Alternatively: Butyryl-[acp] + NADP+ <=> But-2-enoyl-[acyl-carrier protein] + NADPH + H+ (R04430, EC 1.3.1.10, 1.3.1.-). Catalysed by enoyl-[acyl-carrier protein] reductase I: 123892478, 123917742; mitochondrial enoyl-[acyl-carrier protein] reductase / trans-2-enoyl-CoA reductase: 123898828, 123899529.
5) Butyryl-[acp] + Malonyl-[acyl-carrier protein] => 3-Oxohexanoyl-[acp]. Butyryl-[acp] + Malonyl-[acyl-carrier protein] <=> 3-Oxohexanoyl-[acp] + CO2 + Acyl-carrier protein (R04952, EC 2.3.1.179). Catalysed by 3-oxoacyl-[acyl-carrier-protein] synthase II: 123905963, 123912871, 123915617, 123921402.
6) 3-Oxohexanoyl-[acp] <=> (3R)-3-Hydroxyhexanoyl-[acyl-carrier protein]. (3R)-3-Hydroxyhexanoyl-[acyl-carrier protein] + NADP+ <=> 3-Oxohexanoyl-[acp] + NADPH + H+ (R04953, EC 1.1.1.100). Catalysed by 3-oxoacyl-[acyl-carrier protein] reductase: 123882965, 123889924, 123889925, 123892500, 123893232, 123908008.
7) (3R)-3-Hydroxyhexanoyl-[acyl-carrier protein] <=> trans-Hex-2-enoyl-[acp]. (3R)-3-Hydroxyhexanoyl-[acyl-carrier protein] <=> trans-Hex-2-enoyl-[acp] + H2O (R04954, EC 4.2.1.59). Catalysed by 3-hydroxyacyl-[acyl-carrier-protein] dehydratase: 123908053, 123910624, 123918317.
8) trans-Hex-2-enoyl-[acp] <=> Hexanoyl-[acp]. Hexanoyl-[acp] + NAD+ <=> trans-Hex-2-enoyl-[acp] + NADH + H+ (R04955, EC 1.3.1.9). Catalysed by enoyl-[acyl-carrier protein] reductase I: 123892478, 123917742. Alternatively: Hexanoyl-[acp] + NADP+ <=> trans-Hex-2-enoyl-[acp] + NADPH + H+ (R04956, EC 1.3.1.10, 1.3.1.-). Catalysed by enoyl-[acyl-carrier protein] reductase I: 123892478, 123917742; mitochondrial enoyl-[acyl-carrier protein] reductase / trans-2-enoyl-CoA reductase: 123898828, 123899529.
9) Hexanoyl-[acp] + Malonyl-[acyl-carrier protein] => 3-Oxooctanoyl-[acp]. Hexanoyl-[acp] + Malonyl-[acyl-carrier protein] <=> 3-Oxooctanoyl-[acp] + CO2 + Acyl-carrier protein (R04957, EC 2.3.1.179). Catalysed by 3-oxoacyl-[acyl-carrier-protein] synthase II: 123905963, 123912871, 123915617, 123921402.
10) 3-Oxooctanoyl-[acp] <=> (3R)-3-Hydroxyoctanoyl-[acyl-carrier protein]. (3R)-3-Hydroxyoctanoyl-[acyl-carrier protein] + NADP+ <=> 3-Oxooctanoyl-[acp] + NADPH + H+ (R04536, EC 1.1.1.100). Catalysed by 3-oxoacyl-[acyl-carrier protein] reductase: 123882965, 123889924, 123889925, 123892500, 123893232, 123908008.
11) (3R)-3-Hydroxyoctanoyl-[acyl-carrier protein] <=> trans-Oct-2-enoyl-[acp]. (3R)-3-Hydroxyoctanoyl-[acyl-carrier protein] <=> trans-Oct-2-enoyl-[acp] + H2O (R04537, EC 4.2.1.59). Catalysed by 3-hydroxyacyl-[acyl-carrier-protein] dehydratase: 123908053, 123910624, 123918317.
12) trans-Oct-2-enoyl-[acp] <=> Octanoyl-[acp]. Octanoyl-[acp] + NAD+ <=> trans-Oct-2-enoyl-[acp] + NADH + H+ (R04958, EC 1.3.1.9). Catalysed by enoyl-[acyl-carrier protein] reductase I: 123892478, 123917742. Alternatively: Octanoyl-[acp] + NADP+ <=> trans-Oct-2-enoyl-[acp] + NADPH + H+ (R04959, EC 1.3.1.10, 1.3.1.-). Catalysed by enoyl-[acyl-carrier protein] reductase I: 123892478, 123917742; mitochondrial enoyl-[acyl-carrier protein] reductase / trans-2-enoyl-CoA reductase: 123898828, 123899529.
13) Octanoyl-[acp] + Malonyl-[acyl-carrier protein] => 3-Oxodecanoyl-[acp]. Octanoyl-[acp] + Malonyl-[acyl-carrier protein] <=> 3-Oxodecanoyl-[acp] + CO2 + Acyl-carrier protein (R04960, EC 2.3.1.179). Catalysed by 3-oxoacyl-[acyl-carrier-protein] synthase II: 123905963, 123912871, 123915617, 123921402.
14) 3-Oxodecanoyl-[acp] <=> (3R)-3-Hydroxydecanoyl-[acyl-carrier protein]. (3R)-3-Hydroxydecanoyl-[acyl-carrier protein] + NADP+ <=> 3-Oxodecanoyl-[acp] + NADPH (R04534, EC 1.1.1.100). Catalysed by 3-oxoacyl-[acyl-carrier protein] reductase: 123882965, 123889924, 123889925, 123892500, 123893232, 123908008.
15) (3R)-3-Hydroxydecanoyl-[acyl-carrier protein] <=> trans-Dec-2-enoyl-[acp]. (3R)-3-Hydroxydecanoyl-[acyl-carrier protein] <=> trans-Dec-2-enoyl-[acp] + H2O (R04535, EC 4.2.1.59). Catalysed by 3-hydroxyacyl-[acyl-carrier-protein] dehydratase: 123908053, 123910624, 123918317.
16) trans-Dec-2-enoyl-[acp] <=> Decanoyl-[acp]. Decanoyl-[acp] + NAD+ <=> trans-Dec-2-enoyl-[acp] + NADH + H+ (R04961, EC 1.3.1.9). Catalysed by enoyl-[acyl-carrier protein] reductase I: 123892478, 123917742. Alternatively: Decanoyl-[acp] + NADP+ <=> trans-Dec-2-enoyl-[acp] + NADPH + H+ (R04962, EC 1.3.1.10, 1.3.1.-). Catalysed by enoyl-[acyl-carrier protein] reductase I: 123892478, 123917742; mitochondrial enoyl-[acyl-carrier protein] reductase / trans-2-enoyl-CoA reductase: 123898828, 123899529.
17) Decanoyl-[acp] + Malonyl-[acyl-carrier protein] => 3-Oxododecanoyl-[acp]. Decanoyl-[acp] + Malonyl-[acyl-carrier protein] <=> 3-Oxododecanoyl-[acp] + CO2 + Acyl-carrier protein (R04963, EC 2.3.1.179). Catalysed by 3-oxoacyl-[acyl-carrier-protein] synthase II: 123905963, 123912871, 123915617, 123921402.
18) 3-Oxododecanoyl-[acp] <=> (3R)-3-Hydroxydodecanoyl-[acyl-carrier protein]. (3R)-3-Hydroxydodecanoyl-[acyl-carrier protein] + NADP+ <=> 3-Oxododecanoyl-[acp] + NADPH + H+ (R04964, EC 1.1.1.100). Catalysed by 3-oxoacyl-[acyl-carrier protein] reductase: 123882965, 123889924, 123889925, 123892500, 123893232, 123908008.
19) (3R)-3-Hydroxydodecanoyl-[acyl-carrier protein] <=> trans-Dodec-2-enoyl-[acp]. (3R)-3-Hydroxydodecanoyl-[acyl-carrier protein] <=> trans-Dodec-2-enoyl-[acp] + H2O (R04965, EC 4.2.1.59). Catalysed by 3-hydroxyacyl-[acyl-carrier-protein] dehydratase: 123908053, 123910624, 123918317.
20) trans-Dodec-2-enoyl-[acp] <=> Dodecanoyl-[acyl-carrier protein]. Dodecanoyl-[acyl-carrier protein] + NAD+ <=> trans-Dodec-2-enoyl-[acp] + NADH + H+ (R04724, EC 1.3.1.9). Catalysed by enoyl-[acyl-carrier protein] reductase I: 123892478, 123917742. Alternatively: Dodecanoyl-[acyl-carrier protein] + NADP+ <=> trans-Dodec-2-enoyl-[acp] + NADPH + H+ (R04725, EC 1.3.1.10, 1.3.1.-). Catalysed by enoyl-[acyl-carrier protein] reductase I: 123892478, 123917742; mitochondrial enoyl-[acyl-carrier protein] reductase / trans-2-enoyl-CoA reductase: 123898828, 123899529.
21) Dodecanoyl-[acyl-carrier protein] + Malonyl-[acyl-carrier protein] => 3-Oxotetradecanoyl-[acp]. Dodecanoyl-[acyl-carrier protein] + Malonyl-[acyl-carrier protein] <=> 3-Oxotetradecanoyl-[acp] + CO2 + Acyl-carrier protein (R04726, EC 2.3.1.179). Catalysed by 3-oxoacyl-[acyl-carrier-protein] synthase II: 123905963, 123912871, 123915617, 123921402.
22) 3-Oxotetradecanoyl-[acp] <=> (3R)-3-Hydroxytetradecanoyl-[acyl-carrier protein]. (3R)-3-Hydroxytetradecanoyl-[acyl-carrier protein] + NADP+ <=> 3-Oxotetradecanoyl-[acp] + NADPH + H+ (R04566, EC 1.1.1.100). Catalysed by 3-oxoacyl-[acyl-carrier protein] reductase: 123882965, 123889924, 123889925, 123892500, 123893232, 123908008.
23) (3R)-3-Hydroxytetradecanoyl-[acyl-carrier protein] <=> trans-Tetradec-2-enoyl-[acp]. (3R)-3-Hydroxytetradecanoyl-[acyl-carrier protein] <=> trans-Tetradec-2-enoyl-[acp] + H2O (R04568, EC 4.2.1.59). Catalysed by 3-hydroxyacyl-[acyl-carrier-protein] dehydratase: 123908053, 123910624, 123918317.
24) trans-Tetradec-2-enoyl-[acp] <=> Tetradecanoyl-[acp]. Tetradecanoyl-[acp] + NAD+ <=> trans-Tetradec-2-enoyl-[acp] + NADH + H+ (R04966, EC 1.3.1.9). Catalysed by enoyl-[acyl-carrier protein] reductase I: 123892478, 123917742. Alternatively: Tetradecanoyl-[acp] + NADP+ <=> trans-Tetradec-2-enoyl-[acp] + NADPH + H+ (R04967, EC 1.3.1.10, 1.3.1.-). Catalysed by enoyl-[acyl-carrier protein] reductase I: 123892478, 123917742; mitochondrial enoyl-[acyl-carrier protein] reductase / trans-2-enoyl-CoA reductase: 123898828, 123899529.
25) Tetradecanoyl-[acp] + Malonyl-[acyl-carrier protein] => 3-Oxohexadecanoyl-[acp]. Tetradecanoyl-[acp] + Malonyl-[acyl-carrier protein] <=> 3-Oxohexadecanoyl-[acp] + CO2 + Acyl-carrier protein (R04968, EC 2.3.1.179). Catalysed by 3-oxoacyl-[acyl-carrier-protein] synthase II: 123905963, 123912871, 123915617, 123921402.
26) 3-Oxohexadecanoyl-[acp] <=> (3R)-3-Hydroxypalmitoyl-[acyl-carrier protein]. (3R)-3-Hydroxypalmitoyl-[acyl-carrier protein] + NADP+ <=> 3-Oxohexadecanoyl-[acp] + NADPH + H+ (R04543, EC 1.1.1.100). Catalysed by 3-oxoacyl-[acyl-carrier protein] reductase: 123882965, 123889924, 123889925, 123892500, 123893232, 123908008.
27) (3R)-3-Hydroxypalmitoyl-[acyl-carrier protein] <=> trans-Hexadec-2-enoyl-[acp]. (3R)-3-Hydroxypalmitoyl-[acyl-carrier protein] <=> trans-Hexadec-2-enoyl-[acp] + H2O (R04544, EC 4.2.1.59). Catalysed by 3-hydroxyacyl-[acyl-carrier-protein] dehydratase: 123908053, 123910624, 123918317.
28) trans-Hexadec-2-enoyl-[acp] <=> Hexadecanoyl-[acp]. Hexadecanoyl-[acp] + NAD+ <=> trans-Hexadec-2-enoyl-[acp] + NADH + H+ (R04969, EC 1.3.1.9). Catalysed by enoyl-[acyl-carrier protein] reductase I: 123892478, 123917742. Alternatively: Hexadecanoyl-[acp] + NADP+ <=> trans-Hexadec-2-enoyl-[acp] + NADPH + H+ (R04970, EC 1.3.1.10, 1.3.1.-). Catalysed by enoyl-[acyl-carrier protein] reductase I: 123892478, 123917742; mitochondrial enoyl-[acyl-carrier protein] reductase / trans-2-enoyl-CoA reductase: 123898828, 123899529.

## Fatty acid biosynthesis, initiation (module M00082, complete in this genome)
1) Acetyl-CoA <=> Malonyl-CoA. ATP + Acetyl-CoA + HCO3- <=> ADP + Orthophosphate + Malonyl-CoA (R00742, EC 6.4.1.2). Catalysed by acetyl-CoA carboxylase, biotin carboxylase subunit: 123915580; acetyl-CoA carboxylase carboxyl transferase subunit alpha: 123888414; acetyl-CoA carboxylase carboxyl transferase subunit beta: 123923153, 123923180; acetyl-CoA carboxylase biotin carboxyl carrier protein: 123907389; acetyl-CoA carboxylase / biotin carboxylase 1: 123896949.
2) Malonyl-CoA => Malonyl-[acyl-carrier protein]. Malonyl-CoA + Acyl-carrier protein <=> CoA + Malonyl-[acyl-carrier protein] (R01626, EC 2.3.1.39). Catalysed by [acyl-carrier-protein] S-malonyltransferase: 123914015.
3) From the substrate of step 1: Acetyl-CoA => Acetyl-[acyl-carrier protein]. Reaction R01624. No gene is listed for this step.
4) Acetyl-[acyl-carrier protein] + Malonyl-[acyl-carrier protein] => Acetoacetyl-[acp]. Reaction R04355 (123905963, 123912871, 123915617, 123921402), as in step 1 of module M00083.
  Alternative to steps 3-4: Acetyl-CoA + Malonyl-[acyl-carrier protein] => Acetoacetyl-[acp]. Acetyl-CoA + Malonyl-[acyl-carrier protein] <=> Acetoacetyl-[acp] + CoA + CO2 (R10707, EC 2.3.1.180). Catalysed by 3-oxoacyl-[acyl-carrier-protein] synthase III: 123898803, 123899833.

## Further reactions
  Hexadecanoic acid => Palmitoyl-CoA. ATP + Hexadecanoic acid + CoA <=> AMP + Palmitoyl-CoA + Diphosphate (R01280, EC 6.2.1.3). Catalysed by long-chain-fatty-acid---CoA ligase: 123883013, 123891088, 123902130, 123903915, 123903976, 123907016, 123908126, 123908317, 123909041, 123909574, 123914223, 123915647, 123915686, 123921625, 123923705.
  Acyl-[acyl-carrier protein] + Malonyl-[acyl-carrier protein] => 3-Oxoacyl-[acyl-carrier protein]. Acyl-[acyl-carrier protein] + Malonyl-[acyl-carrier protein] <=> 3-Oxoacyl-[acyl-carrier protein] + CO2 + Acyl-carrier protein (R02768, EC 2.3.1.179). Catalysed by 3-oxoacyl-[acyl-carrier-protein] synthase II: 123905963, 123912871, 123915617, 123921402.
  3-Oxoacyl-[acyl-carrier protein] <=> (3R)-3-Hydroxyacyl-[acyl-carrier protein]. (3R)-3-Hydroxyacyl-[acyl-carrier protein] + NADP+ <=> 3-Oxoacyl-[acyl-carrier protein] + NADPH + H+ (R02767, EC 1.1.1.100). Catalysed by 3-oxoacyl-[acyl-carrier protein] reductase: 123882965, 123889924, 123889925, 123892500, 123893232, 123908008.
  (3R)-3-Hydroxyacyl-[acyl-carrier protein] <=> trans-2,3-Dehydroacyl-[acyl-carrier protein]. (3R)-3-Hydroxyacyl-[acyl-carrier protein] <=> trans-2,3-Dehydroacyl-[acyl-carrier protein] + H2O (R10208, EC 4.2.1.59). Catalysed by 3-hydroxyacyl-[acyl-carrier-protein] dehydratase: 123908053, 123910624, 123918317.
  trans-2,3-Dehydroacyl-[acyl-carrier protein] <=> Acyl-[acyl-carrier protein]. Acyl-[acyl-carrier protein] + NAD+ <=> trans-2,3-Dehydroacyl-[acyl-carrier protein] + NADH + H+ (R01403, EC 1.3.1.9). Catalysed by enoyl-[acyl-carrier protein] reductase I: 123892478, 123917742.
  trans-2,3-Dehydroacyl-[acyl-carrier protein] <=> Acyl-[acyl-carrier protein]. Acyl-[acyl-carrier protein] + NADP+ <=> trans-2,3-Dehydroacyl-[acyl-carrier protein] + NADPH + H+ (R01404, EC 1.3.1.10, 1.3.1.-). Catalysed by enoyl-[acyl-carrier protein] reductase I: 123892478, 123917742; mitochondrial enoyl-[acyl-carrier protein] reductase / trans-2-enoyl-CoA reductase: 123898828, 123899529.
  Hexadecanoyl-[acp] + Malonyl-[acyl-carrier protein] => 3-Oxostearoyl-[acp]. Hexadecanoyl-[acp] + Malonyl-[acyl-carrier protein] <=> 3-Oxostearoyl-[acp] + Acyl-carrier protein + CO2 (R07762, EC 2.3.1.179). Catalysed by 3-oxoacyl-[acyl-carrier-protein] synthase II: 123905963, 123912871, 123915617, 123921402.
  3-Oxostearoyl-[acp] <=> (3R)-3-Hydroxyoctadecanoyl-[acyl-carrier protein]. 3-Oxostearoyl-[acp] + NADPH + H+ <=> (3R)-3-Hydroxyoctadecanoyl-[acyl-carrier protein] + NADP+ (R07763, EC 1.1.1.100). Catalysed by 3-oxoacyl-[acyl-carrier protein] reductase: 123882965, 123889924, 123889925, 123892500, 123893232, 123908008.
  (3R)-3-Hydroxyoctadecanoyl-[acyl-carrier protein] <=> (2E)-Octadecenoyl-[acp]. (3R)-3-Hydroxyoctadecanoyl-[acyl-carrier protein] <=> (2E)-Octadecenoyl-[acp] + H2O (R07764, EC 2.3.1.-, 4.2.1.-). Catalysed by 3-hydroxyacyl-[acyl-carrier-protein] dehydratase: 123908053, 123910624, 123918317.
  (2E)-Octadecenoyl-[acp] <=> Octadecanoyl-[acyl-carrier protein]. (2E)-Octadecenoyl-[acp] + NADH + H+ <=> Octadecanoyl-[acyl-carrier protein] + NAD+ (R07765, EC 1.3.1.9). Catalysed by enoyl-[acyl-carrier protein] reductase I: 123892478, 123917742.
  Octadecanoyl-[acyl-carrier protein] => Oleoyl-[acyl-carrier protein]. Octadecanoyl-[acyl-carrier protein] + 2 Reduced ferredoxin + Oxygen + 2 H+ <=> Oleoyl-[acyl-carrier protein] + 2 Oxidized ferredoxin + 2 H2O (R03370, EC 1.14.19.2). Catalysed by acyl-[acyl-carrier protein] desaturase: 123905147, 123909337, 123909338, 123909353, 123909357, 123920762, 123924260.
  Oleoyl-[acyl-carrier protein] => (9Z)-Octadecenoic acid. Oleoyl-[acyl-carrier protein] + H2O <=> Acyl-carrier protein + (9Z)-Octadecenoic acid (R02814, EC 3.1.2.14). Catalysed by fatty acyl-ACP thioesterase A: 123890520.
  Octadecanoyl-[acyl-carrier protein] => Octadecanoic acid. Octadecanoyl-[acyl-carrier protein] + H2O <=> Acyl-carrier protein + Octadecanoic acid (R08163, EC 3.1.2.14). Catalysed by fatty acyl-ACP thioesterase A: 123890520.
  Octanoyl-[acp] => Octanoic acid. Octanoyl-[acp] + H2O <=> Acyl-carrier protein + Octanoic acid (R08157, EC 3.1.2.21). Catalysed by fatty acyl-ACP thioesterase B: 123884572, 123918013, 123921695.
  Decanoyl-[acp] => Decanoic acid. Decanoyl-[acp] + H2O <=> Acyl-carrier protein + Decanoic acid (R08158, EC 3.1.2.21). Catalysed by fatty acyl-ACP thioesterase B: 123884572, 123918013, 123921695.
  Dodecanoyl-[acyl-carrier protein] => Dodecanoic acid. Dodecanoyl-[acyl-carrier protein] + H2O <=> Acyl-carrier protein + Dodecanoic acid (R04014, EC 3.1.2.14, 3.1.2.21). Catalysed by fatty acyl-ACP thioesterase B: 123884572, 123918013, 123921695.
  Tetradecanoyl-[acp] => Tetradecanoic acid. Tetradecanoyl-[acp] + H2O <=> Acyl-carrier protein + Tetradecanoic acid (R08159, EC 3.1.2.14). Catalysed by fatty acyl-ACP thioesterase B: 123884572, 123918013, 123921695.
  Hexadecanoyl-[acp] => Hexadecanoic acid. Hexadecanoyl-[acp] + H2O <=> Acyl-carrier protein + Hexadecanoic acid (R01706, EC 3.1.2.14). Catalysed by fatty acyl-ACP thioesterase B: 123884572, 123918013, 123921695.
  Hexadecanoyl-[acp] => Hexadecenoyl-[acyl-carrier protein]. Hexadecanoyl-[acp] + 2 Reduced ferredoxin + Oxygen + 2 H+ <=> Hexadecenoyl-[acyl-carrier protein] + 2 Oxidized ferredoxin + 2 H2O (R08161, EC 1.14.19.2). Catalysed by acyl-[acyl-carrier protein] desaturase: 123905147, 123909337, 123909338, 123909353, 123909357, 123920762, 123924260.
  Hexadecenoyl-[acyl-carrier protein] => (9Z)-Hexadecenoic acid. Hexadecenoyl-[acyl-carrier protein] + H2O <=> Acyl-carrier protein + (9Z)-Hexadecenoic acid (R08162, EC 3.1.2.14). Catalysed by fatty acyl-ACP thioesterase A: 123890520.
  Long-chain fatty acid => Long-chain acyl-CoA. ATP + Long-chain fatty acid + CoA <=> AMP + Diphosphate + Long-chain acyl-CoA (R00390, EC 6.2.1.3). Catalysed by long-chain-fatty-acid---CoA ligase: 123883013, 123891088, 123902130, 123903915, 123903976, 123907016, 123908126, 123908317, 123909041, 123909574, 123914223, 123915647, 123915686, 123921625, 123923705.
  Malonate => Malonyl-CoA. ATP + Malonate + CoA <=> AMP + Diphosphate + Malonyl-CoA (R12300, EC 6.2.1.76, 6.2.1.-). Catalysed by malonyl-CoA/methylmalonyl-CoA synthetase: 123921590, 123921922.
  Long-chain acyl-[acyl-carrier protein] => Long-chain fatty acid. Long-chain acyl-[acyl-carrier protein] + H2O <=> Acyl-carrier protein + Long-chain fatty acid (R12329, EC 3.1.2.14, 3.1.2.21). Catalysed by fatty acyl-ACP thioesterase B: 123884572, 123918013, 123921695; fatty acyl-ACP thioesterase A: 123890520.

## Modules complete in this genome
  beta-Oxidation, acyl-CoA synthesis (M00086)
  Fatty acid biosynthesis, initiation (M00082)
  Fatty acid biosynthesis, elongation (M00083)
